Organism: Yersinia ruckeri. Proteins placed by automatic annotation (unreviewed entries).

Sub-pathway: S-methyl-5-thio-alpha-D-ribose 1-phosphate from S-methyl-5'-thioadenosine (hydrolase route)
Step 1 of 2: adenosylhomocysteine nucleosidase (EC 3.2.2.9); methylthioadenosine nucleosidase (EC 3.2.2.16). Genes: mtnN (NCTC10476_01405, A0A085U375)
  S-methyl-5'-thioadenosine + H2O = 5-(methylsulfanyl)-D-ribose + adenine [RHEA:13617]
  S-adenosyl-L-homocysteine + H2O = S-(5-deoxy-D-ribos-5-yl)-L-homocysteine + adenine [RHEA:17805]
  5'-deoxyadenosine + H2O = 5-deoxy-D-ribose + adenine [RHEA:29859]

Pathway: L-methionine biosynthesis via salvage pathway (amino-acid biosynthesis) in Yersinia ruckeri.
